One subsystem of EMBL GEMs Phormidium ambiguum IAM M 71, a genome-scale metabolic model of Phormidium ambiguum IAM M 71: 3 reactions and 4 genes.
The model file names no subsystems; reactions are grouped by the subsystem or pathway that their identifiers have in BiGG, VMH, KEGG or MetaCyc, so a group may be only a fragment of its pathway.

1. ACP1 FMN, EC 3.1.3.2
   FMN + H2O -> Phosphate + Riboflavin  (cytosol)
   Genes: WP_073592314.1

2. GTP cyclohydrolase II
   GTP + 3 H2O -> Formate + 2 H+ + Diphosphate + 2 5 Diamino 6 hydroxy 4 5 phosphoribosylamino pyrimidine  (cytosol)
   Genes: WP_073594365.1 or WP_073595942.1

3. Diaminohydroxyphosphoribosylaminopyrimidine deaminase
   H+ + H2O + 2 5 Diamino 6 hydroxy 4 5 phosphoribosylamino pyrimidine -> 5-Amino-6-(5'-phosphoribosylamino)uracil + Ammonium  (cytosol)
   Genes: WP_073595310.1

Genes: WP_073592314.1, WP_073595310.1, WP_073594365.1, WP_073595942.1

Subsystem: Riboflavin metabolism